Nucleotide metabolism > pyrimidines > phosphotransfers
Prasinoderma coloniale, MapMan bin assignment (PLAZA 5.0)

Identifier: 6.2.3
Parent bin: Nucleotide metabolism > pyrimidines
Child terms with annotated genes: Nucleotide metabolism > pyrimidines > phosphotransfers > uridylate kinase (2)

Nucleotide metabolism > pyrimidines > phosphotransfers > uridylate kinase (2):
PRCOL_00000711, PRCOL_00006037
